L-valine biosynthesis in Frisingicoccus caecimuris

Class: Amino-acid biosynthesis. Proteins placed by automatic annotation (unreviewed entries).

Sub-pathway: L-valine from pyruvate
Step 1 of 4: acetolactate synthase (EC 2.2.1.6). Genes: EV212_10775 (A0A4R2LAR6), EV212_10554 (A0A4R2LBB4), EV212_10776 (A0A4R2LWI8), EV212_10539 (A0A4V2SDR2)
  2 pyruvate + H(+) = (2S)-2-acetolactate + CO2 [RHEA:25249]
Step 2 of 4: ketol-acid reductoisomerase (NADP(+)) (EC 1.1.1.86); ketol-acid reductoisomerase [NAD(P)(+)] (EC 1.1.1.383). Genes: ilvC (EV212_10540, A0A4R2LA51)
  (2R)-2,3-dihydroxy-3-methylbutanoate + NADP(+) = (2S)-2-acetolactate + NADPH + H(+) [RHEA:22068]
  (2R,3R)-2,3-dihydroxy-3-methylpentanoate + NADP(+) = (S)-2-ethyl-2-hydroxy-3-oxobutanoate + NADPH + H(+) [RHEA:13493]
Step 3 of 4: dihydroxy-acid dehydratase (EC 4.2.1.9). Genes: ilvD (EV212_10553, A0A4R2LCG6)
  (2R)-2,3-dihydroxy-3-methylbutanoate = 3-methyl-2-oxobutanoate + H2O [RHEA:24809]
  (2R,3R)-2,3-dihydroxy-3-methylpentanoate = (S)-3-methyl-2-oxopentanoate + H2O [RHEA:27694]
Step 4 of 4: branched-chain-amino-acid transaminase (EC 2.6.1.42). Genes: EV212_103254 (A0A4R2LP30)
  L-leucine + 2-oxoglutarate = 4-methyl-2-oxopentanoate + L-glutamate [RHEA:18321]
  L-valine + 2-oxoglutarate = 3-methyl-2-oxobutanoate + L-glutamate [RHEA:24813]
  L-isoleucine + 2-oxoglutarate = (S)-3-methyl-2-oxopentanoate + L-glutamate [RHEA:24801]
